MapMan bin: RNA processing > pre-mRNA splicing > spliceosome assembly and disassembly > assembly factor (GEMIN2)
Species: Medicago truncatula
Database: MapMan bin assignment (PLAZA 5.0)
Identifier: 16.2.7.2
Parent bin: RNA processing > pre-mRNA splicing > spliceosome assembly and disassembly

Genes assigned to this bin (1):
- Medtr1g116530
